Gluconeogenesis in archaeon bin1429

Genome GCA_020343435.1 (Other_Archaea); 1 of 6 orthologous groups present.

- PpsA, Phosphoenolpyruvate synthase/pyruvate phosphate dikinase (COG0574; EC 2.7.9.1;EC 2.7.9.2): JSW08_01430 (UCD21272.1, 381 aa), JSW08_02915 (UCD20701.1, 743 aa)
Not found in this genome: PckA (COG1866), PckG (COG1274), Fbp (COG0158), FbpC (COG3855), SuhB (COG0483)
